Organism: Mus musculus (translated from human by orthology)
Evidence: text mining, prediction, high-throughput screens or automatic expansion of pathway diagrams; not curated as such by hand

Text-mined or predicted regulation:
Nr4a3 (Nuclear receptor subfamily 4 group A member 3) induces transcription of [this gene product] [ExTRI; PMID 17202344]
Tal1 (T-cell acute lymphocytic leukemia protein 1 homolog) regulates transcription of [this gene product] [PAZAR, DoRothEA confidence D; PMID 21795385]
Transcription factors without a cited paper, each regulates transcription of [this gene product]: Cebpa, Fosl2, Hnf1b, Hoxb13, Jun, Lyl1, Mafg, Myod1, Nfe2l1, Pax6, Pou4f2, Runx1, Runx2, Sox10, Spib, Terf2, Twist1 [ReMap, DoRothEA confidence D]; Ctcf, E2f1, Egr1, Fos, Foxa1, Gata2, Gata3, Stat1 [PAZAR, DoRothEA confidence D]; Mitf, Spi1 [PAZAR, ReMap, DoRothEA confidence B]

Target: Ak5
Identifier: Q920P5
Protein name: Adenylate kinase isoenzyme 5